L-proline degradation into L-glutamate in Fusarium coffeatum

Class: Amino-acid degradation. Proteins placed by automatic annotation (unreviewed entries).

Sub-pathway: L-glutamate from L-proline
Step 2 of 2: L-glutamate gamma-semialdehyde dehydrogenase (EC 1.2.1.88). Genes: FIESC28_07604 (A0A366RE63), FIESC28_01623 (A0A366SAC2)
  L-glutamate 5-semialdehyde + NAD(+) + H2O = L-glutamate + NADH + 2 H(+) [RHEA:30235]
